# Aminobenzoate degradation - Thermochromatium tepidum
KEGG pathway ttp00627
Organism: Thermochromatium tepidum (Prokaryotes > Bacteria > other Gammaproteobacteria > Thermochromatium)
Derived from the reference map by orthology, which does not show that the pathway is active here.
Class: Metabolism > Xenobiotics biodegradation and metabolism

[Reactions]
* Benzoyl phosphate => Benzoate. Benzoyl phosphate + H2O <=> Benzoate + Orthophosphate (R01421, EC 3.6.1.7). Catalysed by acylphosphatase: E6P07_08560.
* Phenol => 4-Hydroxybenzoate. 4-Hydroxybenzoate <=> Phenol + CO2 (R01238, EC 4.1.1.61). Catalysed by flavin prenyltransferase: E6P07_05690.
